Pathway: Arginine biosynthesis - Bacillus glycinifermentans
KEGG pathway bgy00220
Organism: Bacillus glycinifermentans (Prokaryotes > Bacteria > Bacilli > Bacillus)
Derived from the reference map by orthology, which does not show that the pathway is active here.
Class: Metabolism > Amino acid metabolism

Ornithine biosynthesis, glutamate => ornithine (module M00028, complete in this genome)
1) L-Glutamate => N-Acetyl-L-glutamate. Acetyl-CoA + L-Glutamate <=> CoA + N-Acetyl-L-glutamate (R00259, EC 2.3.1.1). Catalysed by glutamate N-acetyltransferase / amino-acid N-acetyltransferase: argJ (BGLY_1235).
2) N-Acetyl-L-glutamate => N-Acetyl-L-glutamate 5-phosphate. ATP + N-Acetyl-L-glutamate <=> ADP + N-Acetyl-L-glutamate 5-phosphate (R02649, EC 2.7.2.8). Catalysed by acetylglutamate kinase: argB (BGLY_1236).
3) N-Acetyl-L-glutamate 5-phosphate => N-Acetyl-L-glutamate 5-semialdehyde. N-Acetyl-L-glutamate 5-semialdehyde + Orthophosphate + NADP+ <=> N-Acetyl-L-glutamate 5-phosphate + NADPH + H+ (R03443, EC 1.2.1.38). Catalysed by N-acetyl-gamma-glutamyl-phosphate reductase: argC (BGLY_1234).
4) N-Acetyl-L-glutamate 5-semialdehyde => N-Acetylornithine. N-Acetylornithine + 2-Oxoglutarate <=> N-Acetyl-L-glutamate 5-semialdehyde + L-Glutamate (R02283, EC 2.6.1.11). Catalysed by acetylornithine/N-succinyldiaminopimelate aminotransferase: BGLY_1237.
5) N-Acetylornithine => L-Ornithine. N-Acetylornithine + H2O <=> Acetate + L-Ornithine (R00669, EC 3.5.1.16). Catalysed by acetylornithine deacetylase: yodQ (BGLY_2549). Alternatively: N-Acetylornithine + L-Glutamate <=> L-Ornithine + N-Acetyl-L-glutamate (R02282, EC 2.3.1.35). Catalysed by glutamate N-acetyltransferase / amino-acid N-acetyltransferase: argJ.

Arginine biosynthesis, ornithine => arginine (module M00844, complete in this genome)
1) Carbamoyl phosphate + L-Ornithine => L-Citrulline. Carbamoyl phosphate + L-Ornithine <=> Orthophosphate + L-Citrulline (R01398, EC 2.1.3.3). Catalysed by ornithine carbamoyltransferase: argF (BGLY_1240), arcB (BGLY_4553).
2) L-Citrulline + L-Aspartate => N-(L-Arginino)succinate. ATP + L-Citrulline + L-Aspartate <=> AMP + Diphosphate + N-(L-Arginino)succinate (R01954, EC 6.3.4.5). Catalysed by argininosuccinate synthase: argG (BGLY_3470).
3) N-(L-Arginino)succinate => L-Arginine + Fumarate. N-(L-Arginino)succinate <=> Fumarate + L-Arginine (R01086, EC 4.3.2.1). Catalysed by argininosuccinate lyase: argH (BGLY_3469).

Ornithine-ammonia cycle (module M00978, partly present)
1) Ammonia => L-Glutamine. ATP + L-Glutamate + Ammonia <=> ADP + Orthophosphate + L-Glutamine (R00253, EC 6.3.1.2). Catalysed by glutamine synthetase: glnA (BGLY_2196).
2) L-Glutamine => Carbamoyl phosphate. 2 ATP + L-Glutamine + HCO3- + H2O <=> 2 ADP + Orthophosphate + L-Glutamate + Carbamoyl phosphate (R00575, EC 6.3.5.5). Catalysed by carbamoyl-phosphate synthase large subunit: carB (BGLY_1239), pyrAB (BGLY_1766); carbamoyl-phosphate synthase small subunit: carA (BGLY_1238), pyrAA (BGLY_1765).
3) Carbamoyl phosphate => L-Citrulline. Reaction R01398 (argF, arcB), as in step 1 of module M00844.
4) L-Citrulline => N-(L-Arginino)succinate. Reaction R01954 (argG), as in step 2 of module M00844.
5) N-(L-Arginino)succinate => L-Arginine. Reaction R01086 (argH), as in step 3 of module M00844.
6) L-Arginine => CO2 + Ammonia. Reaction R13308. No gene is listed for this step.

Further reactions
- N-Acetyl-L-citrulline => L-Citrulline. N-Acetyl-L-citrulline + H2O <=> Acetate + L-Citrulline (R09107, EC 3.5.1.16). Catalysed by acetylornithine deacetylase: yodQ.
- L-Arginine => L-Ornithine + Urea. L-Arginine + H2O <=> L-Ornithine + Urea (R00551, EC 3.5.3.1). Catalysed by arginase: rocF (BGLY_0434), BGLY_0177.
- L-Glutamate <=> Ammonia. L-Glutamate + NAD+ + H2O <=> 2-Oxoglutarate + Ammonia + NADH + H+ (R00243, EC 1.4.1.2). Catalysed by glutamate dehydrogenase: rocG1 (BGLY_3127), gudB (BGLY_2707).
- Ammonia <=> Carbamoyl phosphate. ATP + Ammonia + HCO3- <=> ADP + Carbamoyl phosphate + H2O (R00150, EC 2.7.2.2). Catalysed by carbamate kinase: arcC (BGLY_4555).
- L-Glutamate <=> Ammonia. L-Glutamate + NADP+ + H2O <=> 2-Oxoglutarate + Ammonia + NADPH + H+ (R00248, EC 1.4.1.4). Catalysed by glutamate dehydrogenase (NADP+): rocG2 (BGLY_3292).
- L-Arginine <=> L-Citrulline. L-Arginine + H2O <=> L-Citrulline + Ammonia (R00552, EC 3.5.3.6). Catalysed by arginine deiminase: arcA (BGLY_4552).
- L-Arginine <=> L-Citrulline. 2 L-Arginine + 3 Reduced flavodoxin + 4 Oxygen <=> 2 L-Citrulline + 2 Nitric oxide + 3 Oxidized flavodoxin + 4 H2O (R11711, EC 1.14.14.47). Catalysed by nitric-oxide synthase, bacterial: nos (BGLY_0801).
- L-Glutamine => Ammonia. L-Glutamine + H2O <=> L-Glutamate + Ammonia (R00256, EC 3.5.1.2, 6.3.5.5). Catalysed by glutaminase: ylaM (BGLY_1692), glsA (BGLY_0281); carbamoyl-phosphate synthase large subunit: carB, pyrAB; carbamoyl-phosphate synthase small subunit: carA, pyrAA; phosphoribosylformylglycinamidine synthase subunit PurQ / glutaminase: purQ (BGLY_0722).
- Urea => Ammonia + HCO3-. Urea + 2 H2O <=> HCO3- + 2 Ammonia (R13420, EC 3.5.1.5). Catalysed by urease subunit alpha: ureC2 (BGLY_4265); urease subunit beta: BGLY_4263; urease subunit gamma: ureA (BGLY_4262).
- 2-Oxoglutarate => L-Glutamate. L-Aspartate + 2-Oxoglutarate <=> Oxaloacetate + L-Glutamate (R00355, EC 2.6.1.1). Catalysed by aspartate aminotransferase: aspB (BGLY_2646).

Compounds on the reference map, across all species
CO2; Ammonia; L-Glutamate; 2-Oxoglutarate; L-Aspartate; L-Arginine; L-Glutamine; L-Ornithine; Urea; Fumarate; Carbamoyl phosphate; L-Citrulline; N-Acetylornithine; N-Acetyl-L-glutamate; Urea-1-carboxylate; N-Acetyl-L-glutamate 5-semialdehyde; N-(L-Arginino)succinate; N-Acetyl-L-glutamate 5-phosphate; N-Acetyl-L-citrulline; LysW-L-glutamate; LysW-L-glutamyl 5-phosphate; LysW-L-glutamate 5-semialdehyde; LysW-L-ornithine

Modules complete in this genome
- Ornithine biosynthesis, glutamate => ornithine (M00028)
- Arginine biosynthesis, ornithine => arginine (M00844)

Related pathways
- Citrate cycle (TCA cycle); Pyrimidine metabolism; Alanine, aspartate and glutamate metabolism; Arginine and proline metabolism; D-Amino acid metabolism; Nitrogen metabolism
